EMBL GEMs Flexithrix dorotheae DSM 6795: Transport, extracellular
Organism: Flexithrix dorotheae DSM 6795
34 reactions and 28 genes.
The model file names no subsystems; reactions are grouped by the subsystem or pathway that their identifiers have in BiGG, VMH, KEGG or MetaCyc, so a group may be only a fragment of its pathway.

reaction | equation | compartment | EC | gene rule | PMID
Acetaldehyde reversible transport | Acetaldehyde [extracellular space] ⇌ Acetaldehyde [cytosol] | several | - | none (spontaneous) | -
L alanine reversible transport via proton symport | L-Alanine [extracellular space] + H+ [extracellular space] ⇌ L-Alanine [cytosol] + H+ [cytosol] | several | - | WP_020532463.1 or WP_020532888.1 | -
Alanine-Sodium symporter | L-Alanine [extracellular space] + Sodium [extracellular space] → L-Alanine [cytosol] + Sodium [cytosol] | several | - | WP_020532888.1 | -
L arganine reversible transport via proton symport | L-Arginine [extracellular space] + H+ [extracellular space] → L-Arginine [cytosol] + H+ [cytosol] | several | - | WP_020529637.1 | -
Citrate transport via succinate antiport | Succinate [cytosol] + Citrate [extracellular space] → Citrate [cytosol] + Succinate [extracellular space] | several | - | WP_020527188.1 | -
CO2 transporter via diffusion | CO2 [extracellular space] ⇌ CO2 [cytosol] | several | - | none (spontaneous) | -
Deoxycytidine transport in via proton symport | Deoxycytidine [extracellular space] + H+ [extracellular space] → Deoxycytidine [cytosol] + H+ [cytosol] | several | - | WP_020526256.1 | -
D lactate transport via proton symport | H+ [extracellular space] + D-Lactate [extracellular space] ⇌ H+ [cytosol] + D-Lactate [cytosol] | several | - | WP_020528627.1 | -
Ethanolamine transport via diffusion  extracellular | Ethanolamine [extracellular space] ⇌ Ethanolamine [cytosol] | several | - | - | -
L-fucose transport via proton symport | L-Fucose [extracellular space] + H+ [extracellular space] ⇌ L-Fucose [cytosol] + H+ [cytosol] | several | - | WP_020530731.1 | -
D-glucose transport in via proton symport | D-Glucose [extracellular space] + H+ [extracellular space] → D-Glucose [cytosol] + H+ [cytosol] | several | - | WP_020526870.1 | -
Glyceraldehyde facilitated diffusion | D-Glyceraldehyde [extracellular space] ⇌ D-Glyceraldehyde [cytosol] | several | - | WP_020533430.1 | -
Glycerol transport via channel | Glycerol [cytosol] ⇌ Glycerol [extracellular space] | several | - | WP_020533430.1 | -
Glycine reversible transport via proton symport | Glycine [extracellular space] + H+ [extracellular space] ⇌ Glycine [cytosol] + H+ [cytosol] | several | - | WP_020532888.1 | -
Guanine reversible transport via proton symport | Guanine [extracellular space] + H+ [extracellular space] → Guanine [cytosol] + H+ [cytosol] | several | - | WP_020526551.1 | -
H2O transport via diffusion | H2O [extracellular space] ⇌ H2O [cytosol] | several | - | none (spontaneous) | -
H2St | Hydrogen sulfide [extracellular space] ⇌ Hydrogen sulfide [cytosol] | several | - | none (spontaneous) | -
Hypoxanthine reversible transport via proton symport | H+ [extracellular space] + Hypoxanthine [extracellular space] → H+ [cytosol] + Hypoxanthine [cytosol] | several | - | WP_020526551.1 | -
L-idonate transport via proton symport, reversible | H+ [extracellular space] + L-Idonate [extracellular space] ⇌ H+ [cytosol] + L-Idonate [cytosol] | several | 3.6.3 | WP_026210761.1 | -
Potassium reversible transport  via proton symport | H+ [extracellular space] + Potassium [extracellular space] → H+ [cytosol] + Potassium [cytosol] | several | - | WP_020528588.1 or WP_020529458.1 or WP_020529512.1 or WP_020530336.1 or (WP_020528588.1 and WP_020531459.1) | -
Lactose transport via proton symport | H+ [extracellular space] + Lactose [extracellular space] ⇌ H+ [cytosol] + Lactose [cytosol] | several | - | - | -
Sodium proton antiporter  HNA is 11 | Sodium [cytosol] + H+ [extracellular space] → H+ [cytosol] + Sodium [extracellular space] | several | - | WP_020528673.1 or WP_026210460.1 or WP_026210482.1 | -
Ammonia reversible transport | Ammonium [extracellular space] ⇌ Ammonium [cytosol] | several | - | WP_020530750.1 or WP_020533769.1 (can also be spontaneous) | -
NMN permease | NMN [extracellular space] → NMN [cytosol] | several | - | WP_020531500.1 | -
O2 transport  diffusion | O2 [extracellular space] ⇌ O2 [cytosol] | several | - | none (spontaneous) | -
Phosphate reversible transport via symport | H+ [extracellular space] + Phosphate [extracellular space] ⇌ H+ [cytosol] + Phosphate [cytosol] | several | - | WP_020527188.1 or WP_020532702.1 | -
Pantothenate reversible transport via proton symport | H+ [extracellular space] + (R)-Pantothenate [extracellular space] ⇌ H+ [cytosol] + (R)-Pantothenate [cytosol] | several | - | WP_020528035.1 | -
Pantothenate sodium symporter | Sodium [extracellular space] + (R)-Pantothenate [extracellular space] ⇌ Sodium [cytosol] + (R)-Pantothenate [cytosol] | several | - | WP_020528802.1 | -
L proline reversible transport via proton symport | H+ [extracellular space] + L-Proline [extracellular space] ⇌ H+ [cytosol] + L-Proline [cytosol] | several | - | WP_020531562.1 or WP_020533446.1 | -
Na+/Proline-L symporter | Sodium [extracellular space] + L-Proline [extracellular space] → Sodium [cytosol] + L-Proline [cytosol] | several | - | WP_020528035.1 or WP_020533446.1 | -
Spermidine transport out via proton antiport | Spermidine [cytosol] + H+ [extracellular space] → H+ [cytosol] + Spermidine [extracellular space] | several | - | WP_020529247.1 | -
Urea transport via facilitate diffusion | Urea [extracellular space] ⇌ Urea [cytosol] | several | - | WP_020533430.1 | -
Uridine transport in via proton symport | H+ [extracellular space] + Uridine [extracellular space] → H+ [cytosol] + Uridine [cytosol] | several | - | WP_020526256.1 | -
Xanthine reversible transport | Xanthine [extracellular space] ⇌ Xanthine [cytosol] | several | - | - | -